Organism: Zhongshania aliphaticivorans SM-2, genome GCF_001586255.1 (Gammaproteobacteria); 4 of 15 orthologous groups of one pathway present.

- NuoL, Membrane H+-translocase/NADH:ubiquinone oxidoreductase subunit 5 (chain L)/Multisubunit Na+/H+ antiporter, MnhA subunit (COG1009; EC 7.1.1.2): AZF00_RS09160 (WP_008250197.1, 491 aa)
  a ubiquinone + NADH + 5 H(+)(in) = a ubiquinol + NAD(+) + 4 H(+)(out)
- NuoI, Formate hydrogenlyase subunit 6/NADH:ubiquinone oxidoreductase 23 kD subunit (chain I) (COG1143; EC 7.1.1.2): AZF00_RS01035 (WP_008253427.1, 83 aa), AZF00_RS11880 (WP_008249095.1, 593 aa)
  a ubiquinone + NADH + 5 H(+)(in) = a ubiquinol + NAD(+) + 4 H(+)(out)
- NuoF, NADH:ubiquinone oxidoreductase, NADH-binding 51 kD subunit (chain F) (COG1894; EC 7.1.1.2): AZF00_RS17770 (WP_008252772.1, 517 aa)
  a ubiquinone + NADH + 5 H(+)(in) = a ubiquinol + NAD(+) + 4 H(+)(out)
- NuoE, NADH:ubiquinone oxidoreductase 24 kD subunit (chain E) (COG1905; EC 7.1.1.2): AZF00_RS17765 (WP_008252771.1, 159 aa)
  a ubiquinone + NADH + 5 H(+)(in) = a ubiquinol + NAD(+) + 4 H(+)(out)
Not found in this genome: NuoB (COG0377), NuoD (COG0649), NuoK (COG0713), NuoA (COG0838), NuoJ (COG0839), NuoC (COG0852), NuoH (COG1005), NuoN (COG1007), NuoM (COG1008), NuoG (COG1034), NDUFA12 (COG3761)

Pathway or system: NADH dehydrogenase.
